RNA degradation - Daphnia carinata
KEGG pathway dcar03018
Organism: Daphnia carinata (Eukaryotes > Animals > other Arthropods > Crustaceans)
Projected from a reference pathway through KEGG orthologs, so not all of it need apply to this organism.
Only part of this genome's gene assignments is listed here.
Class: Genetic Information Processing > Folding, sorting and degradation

Genes
- Hsc70-5 (130685241): molecular chaperone DnaK [K04043]
- 130701247: chaperonin GroEL [K04077; EC 5.6.1.7]
- Mpp6 (130702122): M-phase phosphoprotein 6, animal type [K12593]
- 130692726: superkiller protein 3 [K12600]
- 130689305: WD repeat-containing protein 61 [K12602]
- Not1 (130687380): CCR4-NOT transcription complex subunit 1 [K12604]
- Rat1 (130685217): 5'-3' exoribonuclease 2 [K12619; EC 3.1.13.-]
- 130689763: U6 snRNA-associated Sm-like protein LSm4 [K12623]
- 130701333: U6 snRNA-associated Sm-like protein LSm5 [K12624]
- pAbp (130701415): polyadenylate-binding protein [K13126]
